A KEGG organism pathway
Organism: Magallana gigas (Pacific oyster) (Eukaryotes > Animals > other Protostomes > Mollusks)
The steps and any description are KEGG's general ones. This genome's genes are matched to them by orthology.

Interactions and regulation (reference wiring, genes placed by orthology):
Key: -> activation, -| inhibition, => induced expression, =| repressed expression, --- binding, -+- dissociation, ..> indirect effect, -/- lost interaction, ... state change.
105318607 [TGFBR1] phosphorylates 105337984 [SMAD3]/117688158 [SMAD3]
the complex of 105344087 [SH3GL]/105317978 [SH3GLB1] + 105327949 [CBL] --- Egfr/105330801 [EGFR]/105325059 [FGFR3]
the complex of 105318344 [EPN]/105347197 [EPN] + 105322203 [EPS15] --- Egfr/105330801 [EGFR]/105325059 [FGFR3]
105327949 [CBL] group (105327949 [CBL], 105326475 [NEDD4], 117689522 [NEDD4], 105346921 [TRAF6], 105348659 [TRAF6], 105328704 [RNF41], 105340300 [SMURF], 105343449 [WWP1]) ubiquitinates Egfr/105330801 [EGFR]/105325059 [FGFR3]
The complex of 105319304 [ADRBK]/105324517 [GRK4_5_6] + 105332782 [ARRB]/105332783 [ARRB] phosphorylates 105331391 [CCR5]
105329816 [SRC] phosphorylates 105322136 [CAV1] group (105322136 [CAV1], 105325533 [CAV1], 105323034 [CAV2], 117691050 [CAV2], 105325532 [CAV3], 105325534 [CAV3], 105334326 [CAV3], 105334327 [CAV3], 105334328 [CAV3], 105339682 [CAV3], 105339683 [CAV3], 105342944 [CAV3], 105347902 [CAV3], 117683275 [CAV3])
105319628 [VPS45] --- 105322237 [RBSN]/105338738 [RBSN]
105322237 [RBSN]/105338738 [RBSN] --- 105343266 [EHD1]
105321025 [CHMP5] --- 105319533 [VPS4] group (105319533 [VPS4], 105325544 [VPS4], 105331606 [VPS4], 105331612 [VPS4], 105344075 [VPS4])
105319533 [VPS4] group --- 105317377 [VTA1]
105328080 [CHMP7] --- 105323904 [CHMP4A_B]
105323904 [CHMP4A_B] --- 105327720 [PDCD6IP]
105321861 [CHMP1]/105330715 [CHMP1] --- the complex of 105319533 [VPS4] group + 105317377 [VTA1]; 105320076 [CHMP2A]/105333773 [CHMP2B]
105333900 [HGS] --- 105326340 [STAM]
105318454 [FAM125] --- 105327720 [PDCD6IP]

Genes:
105337303: uncharacterized protein LOC105337303 isoform X1 [K00889; EC 2.7.1.68]
105319304: beta-adrenergic receptor kinase 2 isoform X1 [K00910; EC 2.7.11.15]
105332889: phospholipase D1 isoform X1 [K01115; EC 3.1.4.4]
105328720: dynamin-1 isoform X1 [K01528; EC 3.6.5.5]
105346921: TNF receptor-associated factor 6-B [K03175; EC 2.3.2.27]
105348659: TNF receptor-associated factor 6 isoform X1 [K03175; EC 2.3.2.27]
105322484: heat shock protein 68-like [K03283]
105334234: heat shock protein 70 B2 [K03283]
105334510: heat shock protein 68 [K03283]
105348304: heat shock protein 68 [K03283]
105348305: heat shock protein 68-like [K03283]
117680673: heat shock protein 68-like [K03283]
117684541: heat shock protein 68-like [K03283]
117686547: LOW QUALITY PROTEIN: heat shock 70 kDa protein cognate 4-like [K03283]
105331391: C-C chemokine receptor type 5 [K04180]
105328967: partitioning defective protein 3 [K04237]
Egfr (105330118): epidermal growth factor receptor precursor [K04361; EC 2.7.10.1]
105330801: LOW QUALITY PROTEIN: epidermal growth factor receptor [K04361; EC 2.7.10.1]
105320900: cell division control protein 42 homolog [K04393]
105325966: cdc42 homolog [K04393]
105328477: cdc42 homolog [K04393]
105328564: cdc42 homolog [K04393]
105333107: cell division control protein 42 homolog [K04393]
105337849: cell division control protein 42 [K04393]
105341297: cdc42 homolog [K04393]
105332782: beta-arrestin-1 isoform X1 [K04439]
105332783: beta-arrestin-1 [K04439]
105321104: LOW QUALITY PROTEIN: ras-like GTP-binding protein Rho1 [K04513]
105321105: ras-like GTP-binding protein Rho1 [K04513]
105342781: ras-like GTP-binding protein RHO [K04513]
105342783: ras-like GTP-binding protein Rho1 isoform X1 [K04513]
117682080: ras-like GTP-binding protein Rho1 [K04513]
117692603: ras-like GTP-binding protein rhoA [K04513]
117692604: ras-like GTP-binding protein rhoA [K04513]
105342463: clathrin light chain A isoform X1 [K04644]
105340059: clathrin heavy chain 1 isoform X1 [K04646]
105318607: TGF-beta receptor type-1-like precursor [K04674; EC 2.7.11.30]
105340300: E3 ubiquitin-protein ligase SMURF2 [K04678; EC 2.3.2.26]
105327960: MAD, mothers against decapentaplegic interacting protein [K04679]
105326340: signal transducing adapter molecule 2-like isoform X1 [K04705]
105327949: E3 ubiquitin-protein ligase CBL isoform X1 [K04707; EC 2.3.2.27]
105325059: fibroblast growth factor receptor 4 isoform X1 [K05094; EC 2.7.10.1]
105343449: NEDD4-like E3 ubiquitin-protein ligase WWP1 isoform X3 [K05633; EC 2.3.2.26]
105329816: tyrosine-protein kinase SRK2 [K05704; EC 2.7.10.2]
105324105: actin-related protein 2/3 complex subunit 5-C [K05754]
105342535: actin-related protein 2/3 complex subunit 4 [K05755]
Arpc3 (105331012): actin-related protein 2/3 complex subunit 3 [K05756]
105321017: actin-related protein 2/3 complex subunit 1A [K05757]
105342876: actin-related protein 2/3 complex subunit 2-A isoform X1 [K05758]
105334479: LOW QUALITY PROTEIN: protein kinase C iota type [K06069; EC 2.7.11.13]
105340821: partitioning defective 6 homolog gamma [K06093]
105322136: caveolin-3 [K06278]
105325533: caveolin-1 [K06278]
105322897: aminopeptidase NAALADL1 isoform X1 [K06503]
105339958: cation-independent mannose-6-phosphate receptor [K06564]
105347007: ras-related protein Rab-35 [K07876]
105327336: ras-related protein Rab-5C [K07888]
105348232: ras-related protein RABF2b [K07888]
105325016: ras-related protein RABF1-like isoform X2 [K07889]
105341728: ras-related protein Rab-22A [K07891]
105347620: ras-related protein rab7 [K07897; EC 3.6.5.2]
105329694: ras-related protein Rab-8A isoform X1 [K07901]
117687567: ras-related protein Rab-8A-like isoform X1 [K07901]
105347459: ras-related protein Rab-10 [K07903]
105334311: ras-related protein Rab-11A [K07904]
105341616: ras-like GTP-binding protein YPT1 [K07904]
105341931: ras-related protein Rab-11A [K07904]
117688073: ras-related protein Rab-11A-like [K07904]
105326718: ras-related protein Rab-11B [K07905]
105323312: ADP-ribosylation factor-like [K07937]
105323313: ADP-ribosylation factor [K07937]
105328970: ADP-ribosylation factor 2 [K07937]
105332246: ADP-ribosylation factor 1-like [K07937]
105338306: ADP-ribosylation factor [K07937]
105349185: ADP-ribosylation factor [K07937]
109620003: ADP-ribosylation factor-like [K07937]
117684686: ADP-ribosylation factor 1-like [K07937]
136269943: uncharacterized protein [K07937]
136270041: ADP-ribosylation factor-like [K07937]
136271524: ADP-ribosylation factor 3-like [K07937]
105327691: ADP-ribosylation factor-like [K07939]
105336720: ADP-ribosylation factor 4 [K07939]
117685344: LOW QUALITY PROTEIN: ADP-ribosylation factor 4-like [K07939]
105342447: ADP-ribosylation factor 6 [K07941]
105343894: ADP-ribosylation factor 6 isoform X1 [K07941]
105324517: G protein-coupled receptor kinase 5 isoform X1 [K08291; EC 2.7.11.16]
105324282: uncharacterized protein LOC105324282 [K10054; EC 2.3.2.-]
105330661: E3 ubiquitin-protein ligase TRIM33 [K10054; EC 2.3.2.-]
105334890: F-actin-capping protein subunit alpha-1 isoform X1 [K10364]
105334480: F-actin-capping protein subunit beta [K10365]
105342992: kinesin heavy chain [K10396; EC 5.6.1.3]
105326475: E3 ubiquitin-protein ligase NEDD4 isoform X1 [K10591; EC 2.3.2.26]
117689522: E3 ubiquitin-protein ligase NEDD4-like isoform X1 [K10591; EC 2.3.2.26]
105344087: endophilin-A3 isoform X1 [K11247]
105317978: endophilin-B1 isoform X1 [K11248]
105333224: AP-2 complex subunit alpha-2 isoform X1 [K11824]
105345381: AP-2 complex subunit mu [K11826]
105317810: AP-2 complex subunit sigma [K11827]
105338002: ubiquitin carboxyl-terminal hydrolase 8 [K11839; EC 3.4.19.12]
105323265: LOW QUALITY PROTEIN: STAM-binding protein [K11866; EC 3.4.19.12]
105328704: E3 ubiquitin-protein ligase NRDP1 [K11981; EC 2.3.2.27]
105333900: hepatocyte growth factor-regulated tyrosine kinase substrate-like isoform X1 [K12182]
105329131: suppressor protein STP22 of temperature-sensitive alpha-factor receptor and arginine permease isoform X1 [K12183]
105329132: tumor susceptibility gene 101 protein [K12183]
105336007: tumor susceptibility gene 101 protein [K12183]
117691120: tumor susceptibility gene 101 protein-like [K12183]
117691705: tumor susceptibility gene 101 protein-like isoform X1 [K12183]
105331420: vacuolar protein sorting-associated protein 28 homolog [K12184]
105337934: vacuolar protein sorting-associated protein 37A [K12185]
105347010: vacuolar protein sorting-associated protein 37B [K12185]
105318454: multivesicular body subunit 12B isoform X1 [K12186]
105326852: vacuolar-sorting protein SNF8 [K12188]
105321671: vacuolar protein-sorting-associated protein 25 [K12189]
105348830: vacuolar protein-sorting-associated protein 36 [K12190]
105320076: charged multivesicular body protein 2a [K12191]
105333773: charged multivesicular body protein 2b [K12192]
105339937: charged multivesicular body protein 3 [K12193]
105323904: charged multivesicular body protein 4b [K12194]
105320043: charged multivesicular body protein 6-A [K12195]
105319533: vacuolar protein sorting-associated protein 4 isoform X1 [K12196]
105325544: vacuolar protein sorting-associated protein 4B-like isoform X1 [K12196]
105331606: vacuolar protein sorting-associated protein 4B-like isoform X2 [K12196]
105331612: vacuolar protein sorting-associated protein 4B [K12196]
105344075: vacuolar protein sorting-associated protein 4B-like isoform X1 [K12196]
105321861: charged multivesicular body protein 1a [K12197]
105330715: charged multivesicular body protein 1b [K12197]
105321025: charged multivesicular body protein 5-like [K12198]
105317377: vacuolar protein sorting-associated protein VTA1 homolog [K12199]
105327720: programmed cell death 6-interacting protein isoform X2 [K12200]
105318344: midasin [K12471]
105347197: epsin-2 isoform X1 [K12471]
105322203: epidermal growth factor receptor substrate 15-like 1 isoform X1 [K12472]
105345550: low density lipoprotein receptor adapter protein 1-A isoform X1 [K12474]
105336965: disabled homolog 1 isoform X1 [K12475]
105317406: early endosome antigen 1 isoform X1 [K12478]
105319628: vacuolar protein sorting-associated protein 45 [K12479]
105342245: rab GTPase-binding effector protein 1 isoform X1 [K12480]
105322237: vacuolar segregation protein PEP7 [K12481]
105338738: rabenosyn-5 [K12481]
105347356: RUN and FYVE domain-containing protein 2 isoform X3 [K12482]
105343266: EH domain-containing protein 3 [K12483]
105346975: rab11 family-interacting protein 4B isoform X1 [K12485]
105333651: stromal membrane-associated protein 1 isoform X1 [K12486]
105332048: ARF GTPase-activating protein GIT2 isoform X1 [K12487]
105337075: arf-GAP with SH3 domain, ANK repeat and PH domain-containing protein 2 isoform X1 [K12488]
105334470: arf-GAP with coiled-coil, ANK repeat and PH domain-containing protein 2 isoform X1 [K12489]
105325897: arf-GAP with GTPase, ANK repeat and PH domain-containing protein 3 isoform X5 [K12491]
105318284: ADP-ribosylation factor GTPase-activating protein 1 isoform X1 [K12492]
105338055: ADP-ribosylation factor GTPase-activating protein 2 isoform X2 [K12493]
105338791: PH and SEC7 domain-containing protein 1 isoform X1 [K12494]
105339370: IQ motif and SEC7 domain-containing protein 1 isoform X1 [K12495]
105342832: myc box-dependent-interacting protein 1 isoform X1 [K12562]
105323034: caveolin-2-like [K12958]
117691050: caveolin-3-like [K12958]
105325532: caveolin-1 isoform X1 [K12959]
105325534: caveolin-3 [K12959]
105334326: caveolin-1 [K12959]
105334327: caveolin-1 [K12959]
105334328: caveolin-1 [K12959]
105339682: caveolin-1 [K12959]
105339683: caveolin-1 [K12959]
105342944: caveolin-1 [K12959]
105347902: caveolin-1-like [K12959]
117683275: caveolin-3-like [K12959]
105321057: phosphatidylinositol 4-phosphate 5-kinase-like protein 1 [K13712; EC 2.7.1.68]
105328080: charged multivesicular body protein 7 [K15053]
105340621: actin-related protein 2 [K17260]
105335021: sorting nexin-2 [K17917]
136271284: sorting nexin-3/12 [K17918]
105325900: sorting nexin-4 [K17919]
105320966: sorting nexin-5 [K17920]
105342074: sorting nexin-6 [K17920]
117681283: sorting nexin-5-like [K17920]
105342151: arf-GAP with Rho-GAP domain, ANK repeat and PH domain-containing protein 2 isoform X2 [K18440]
105334621: cytohesin-1 isoform X1 [K18441]
105342776: brefeldin A-inhibited guanine nucleotide-exchange protein 1 isoform X1 [K18442]
105342004: Golgi-specific brefeldin A-resistance guanine nucleotide exchange factor 1-like isoform X1 [K18443]
105327432: WASH complex subunit 1-like [K18461]
105325407: WASH complex subunit 2C isoform X1 [K18462]
105320715: WASH complex subunit 3 [K18463]
117684761: WASH complex subunit 5-like [K18464]
105322050: WASH complex subunit 4 isoform X1 [K18465]
105325101: LOW QUALITY PROTEIN: WASH complex subunit 4 [K18465]
105321295: vacuolar protein sorting-associated protein 26B-like isoform X1 [K18466]
105318650: vacuolar protein sorting-associated protein 29 [K18467]
105347215: vacuolar protein sorting-associated protein 35 isoform X1 [K18468]
105317888: actin-related protein 3 isoform X1 [K18584]
105341030: spartin [K19366]
105325298: maspardin [K19367]
117690545: protrudin [K19368]
105345128: WAS/WASL-interacting protein family member 1 isoform X1 [K19475]
105337984: mothers against decapentaplegic homolog 3 isoform X1 [K23605]
117688158: mothers against decapentaplegic homolog 3-like [K23605]

Name of this pathway: Endocytosis - Magallana gigas (Pacific oyster)
KEGG pathway crg04144
Class: Cellular Processes > Transport and catabolism
